Organism: Micromonospora jinlongensis. Proteins placed by automatic annotation (unreviewed entries).

Other members. Genes: HNR22_001945 (A0A7Y9X113)

Pathway: hopanoid biosynthesis (secondary metabolite biosynthesis) in Micromonospora jinlongensis.
